A KEGG organism pathway
Organism: Aeromonas sanarellii (Prokaryotes > Bacteria > other Gammaproteobacteria > Aeromonas)
The steps and any description are KEGG's general ones. This genome's genes are matched to them by orthology.

Reactions
  Cyclohexane-1-carboxylate => trans-4-Hydroxycyclohexanecarboxylate. Cyclohexane-1-carboxylate + 2 Reduced ferredoxin + Oxygen + 2 H+ <=> trans-4-Hydroxycyclohexanecarboxylate + 2 Oxidized ferredoxin + H2O (R13327, EC 1.14.15.40). Catalysed by ferredoxin, 2Fe-2S: fdx (KXJ75_14015).
  3-Oxoadipyl-CoA => Succinyl-CoA + Acetyl-CoA. Succinyl-CoA + Acetyl-CoA <=> CoA + 3-Oxoadipyl-CoA (R00829, EC 2.3.1.16). Catalysed by acetyl-CoA acyltransferase: fadI (KXJ75_11515), fadA (KXJ75_23920).
  3-Hydroxypimeloyl-CoA => 3-Oxopimeloyl-CoA. 3-Hydroxypimeloyl-CoA + NAD+ <=> 3-Oxopimeloyl-CoA + NADH + H+ (R05305, EC 1.1.1.35). Catalysed by 3-hydroxyacyl-CoA dehydrogenase / enoyl-CoA hydratase / 3-hydroxybutyryl-CoA epimerase: fadJ (KXJ75_11520); 3-hydroxyacyl-CoA dehydrogenase / enoyl-CoA hydratase / 3-hydroxybutyryl-CoA epimerase / enoyl-CoA isomerase: fadB (KXJ75_23915).
  3-Oxopimeloyl-CoA => Glutaryl-CoA. 3-Oxopimeloyl-CoA + CoA <=> Glutaryl-CoA + Acetyl-CoA (R05586, EC 2.3.1.16). Catalysed by acetyl-CoA acyltransferase: fadI, fadA.
  Crotonoyl-CoA => (S)-3-Hydroxybutanoyl-CoA. (S)-3-Hydroxybutanoyl-CoA <=> Crotonoyl-CoA + H2O (R03026, EC 4.2.1.17). Catalysed by 3-hydroxyacyl-CoA dehydrogenase / enoyl-CoA hydratase / 3-hydroxybutyryl-CoA epimerase: fadJ; 3-hydroxyacyl-CoA dehydrogenase / enoyl-CoA hydratase / 3-hydroxybutyryl-CoA epimerase / enoyl-CoA isomerase: fadB.
  Acetoacetyl-CoA => Acetyl-CoA. 2 Acetyl-CoA <=> CoA + Acetoacetyl-CoA (R00238, EC 2.3.1.16). Catalysed by acetyl-CoA acyltransferase: fadI, fadA.

Compounds on the reference map, across all species
Pyruvate; Acetyl-CoA; Oxaloacetate; Acetaldehyde; Catechol; Succinyl-CoA; Phenol; 4-Hydroxybenzoate; Benzoate; 2,3-Dihydroxybenzoate; 3,4-Dihydroxybenzoate; Acetoacetyl-CoA; Benzoyl-CoA; Glutaryl-CoA; Hydroquinone; 3-Hydroxybenzoate; 2-Hydroxy-2,4-pentadienoate; 2,5-Dihydroxybenzoate; 2-Hydroxymuconate semialdehyde; 3-Oxoadipate; Crotonoyl-CoA; Pimeloyl-CoA; (S)-3-Hydroxybutanoyl-CoA; 3-Carboxy-cis,cis-muconate; 2-Carboxy-2,5-dihydro-5-oxofuran-2-acetate; Benzene; Resorcinol; 2-Maleylacetate; 3-Oxoadipyl-CoA; Glutaconyl-1-CoA; cis,cis-Muconate; 2-Hydroxymuconate; 4-Methoxybenzoate; Benzene-1,2,4-triol; 4-Hydroxybenzoyl-CoA; gamma-Oxalocrotonate; 2-Oxo-2,3-dihydrofuran-5-acetate; 4-Hydroxy-2-oxopentanoate; 2-Pyrone-4,6-dicarboxylate; 3-Hydroxy-cis,cis-muconate; 4-Oxocyclohexanecarboxylate; cis-1,2-Dihydrobenzene-1,2-diol; 4-Carboxy-4-hydroxy-2-oxoadipate; (1E,3E)-4-Hydroxybuta-1,3-diene-1,2,4-tricarboxylate; trans-4-Hydroxycyclohexanecarboxylate; (1E)-4-Oxobut-1-ene-1,2,4-tricarboxylate; 3-Carboxy-2-hydroxymuconate semialdehyde; 4-Carboxy-2-hydroxymuconate semialdehyde; 3-Carboxy-2,5-dihydro-5-oxofuran-2-acetate; 2-Hydroxy-2-hydropyrone-4,6-dicarboxylate; Parapyruvate; 4-Methylene-2-oxoglutarate; (1R,6S)-1,6-Dihydroxycyclohexa-2,4-diene-1-carboxylate; Cyclohexa-1,5-diene-1-carbonyl-CoA; 2-Aminobenzenesulfonate; 3-Sulfocatechol; 3-Hydroxypimeloyl-CoA; 3-Oxopimeloyl-CoA; 6-Carboxyhex-2-enoyl-CoA; 6-Hydroxycyclohex-1-ene-1-carbonyl-CoA; Cyclohexa-2,5-diene-1-carbonyl-CoA; Cyclohexa-1,4-diene-1-carbonyl-CoA; Cyclohex-1-ene-1-carbonyl-CoA; 2-Hydroxycyclohexane-1-carbonyl-CoA; 2-Oxocyclohexane-1-carbonyl-CoA; 6-Oxocyclohex-1-ene-1-carbonyl-CoA; Cyclohexane-1-carboxylate; Cyclohexane-1-carbonyl-CoA; 5-Carboxy-2-pentenoyl-CoA; (S)-5-Oxo-2,5-dihydrofuran-2-acetate; 3,4-Didehydroadipyl-CoA; 3,4-Didehydroadipyl-CoA semialdehyde; 2,3-Epoxy-2,3-dihydrobenzoyl-CoA; 2,6-Dihydroxybenzoate; cis-4-Hydroxycyclohexane-1-carboxylate; 4-Oxocyclohex-2-ene-1-carboxylate; 4-Oxocyclohex-2,5-dienecarboxylate

Name of this pathway: Benzoate degradation - Aeromonas sanarellii
KEGG pathway asaa00362
Class: Metabolism > Xenobiotics biodegradation and metabolism

Related pathways
  Glycolysis / Gluconeogenesis; Citrate cycle (TCA cycle); Tyrosine metabolism; Phenylalanine metabolism; Aminobenzoate degradation; Folate biosynthesis
